One subsystem of EMBL GEMs Intestinibacillus massiliensis type strain Marseille P3216, a genome-scale metabolic model of Intestinibacillus massiliensis type strain Marseille P3216: 8 reactions and 6 genes.
The model file names no subsystems; reactions are grouped by the subsystem or pathway that their identifiers have in BiGG, VMH, KEGG or MetaCyc, so a group may be only a fragment of its pathway.

reaction | equation | compartment | EC | gene rule | PMID
D-serine dehydrogenase | NADP+ + D-Serine <-> 2-Aminomalonate semialdehyde + H+ + NADPH | cytosol | - | WP_087065459.1 | -
L-serine dehydrogenase | NADP+ + L-Serine <-> 2-Aminomalonate semialdehyde + H+ + NADPH | cytosol | 1.1.1.276 | WP_087065459.1 | -
Phosphoglycerate dehydrogenase | 3-Phospho-D-glycerate + NAD+ -> 3-Phosphohydroxypyruvate + H+ + NADH | cytosol | 1.1.1.95 | WP_087064294.1 | -
Phosphoserine transaminase | 3-Phosphohydroxypyruvate + L-Glutamate -> 2-Oxoglutarate + O-Phospho-L-serine | cytosol | 2.6.1.52 | WP_087064295.1 | -
Phosphoserine phosphatase (L-serine) | H2O + O-Phospho-L-serine -> Phosphate + L-Serine | cytosol | 3.1.3.3 | WP_087066619.1 | -
Glycine hydroxymethyltransferase, reversible | L-Serine + 5,6,7,8-Tetrahydrofolate <-> Glycine + H2O + 5,10-Methylenetetrahydrofolate | cytosol | 2.1.2.1 | WP_087065896.1 | -
Glycine C-acetyltransferase | Acetyl-CoA + Glycine <-> L-2-Amino-3-oxobutanoate + CoA | cytosol | 2.3.1.37 | - | -
L-serine deaminase | L-Serine -> Ammonium + Pyruvate | cytosol | 4.3.1.19 | WP_087066220.1 | -

Subsystem: Glycine and Serine Metabolism